Lipoprotein biosynthesis (diacylglyceryl transfer) in Dyella solisilvae

Class: Protein modification. Proteins placed by automatic annotation (unreviewed entries).

Member: phosphatidylglycerol--prolipoprotein diacylglyceryl transferase (EC 2.5.1.145). Genes: lgt (DVT68_05115, A0A370KDK8)
  L-cysteinyl-[prolipoprotein] + a 1,2-diacyl-sn-glycero-3-phospho-(1'-sn-glycerol) = an S-1,2-diacyl-sn-glyceryl-L-cysteinyl-[prolipoprotein] + sn-glycerol 1-phosphate + H(+) [RHEA:56712]
